# Protein homeostasis > ubiquitin-proteasome system > ubiquitin-fold protein deconjugation > ubiquitin deconjugation > UBP deubiquitinase activities > deubiquitinase (UBP23)

Organism: Salvia bowleyana
Source: MapMan bin assignment (PLAZA 5.0)

Genes assigned to this bin (2):
- SalBow1G0321
- SalBow5G5380

Identifier: 19.2.3.1.1.8
Parent bin: Protein homeostasis > ubiquitin-proteasome system > ubiquitin-fold protein deconjugation > ubiquitin deconjugation > UBP deubiquitinase activities
